Organism: Tenacibaculum lutimaris. Proteins placed by automatic annotation (unreviewed entries).

Sub-pathway: L-homocysteine from S-adenosyl-L-homocysteine
Step 1 of 1: adenosylhomocysteinase (EC 3.13.2.1). Genes: ahcY (C8N26_0229, A0A420E410)
  S-adenosyl-L-homocysteine + H2O = L-homocysteine + adenosine [RHEA:21708]

Pathway: L-homocysteine biosynthesis (amino-acid biosynthesis) in Tenacibaculum lutimaris.
